# Peroxisome - Gilliamella apicola
KEGG pathway gap04146
Organism: Gilliamella apicola (Prokaryotes > Bacteria > other Gammaproteobacteria > Gilliamella)
Genes are placed on KEGG's reference pathway by orthology. The organism may not use every step.
Class: Cellular Processes > Transport and catabolism

Genes
  GAPWK_0456: NADH pyrophosphatase [K03426; EC 3.6.1.22]
  GAPWK_2409: Isocitrate dehydrogenase [NADP] [K00031; EC 1.1.1.42]
  GAPWK_0075: Manganese superoxide dismutase [K04564; EC 1.15.1.1]
